DTMP biosynthesis via salvage pathway in Escherichia coli O83:H1 str. NRG 857C

Class: Pyrimidine metabolism. Proteins placed by automatic annotation (unreviewed entries).

Sub-pathway: dTMP from thymine
Step 1 of 2: thymidine phosphorylase (EC 2.4.2.4); pyrimidine-nucleoside phosphorylase (EC 2.4.2.2). Genes: deoA (NRG857_22160, A0A0H3EU45)
  thymidine + phosphate = 2-deoxy-alpha-D-ribose 1-phosphate + thymine [RHEA:16037]
